Path2Models BMID000000142031: Valine, leucine and isoleucine degradation
Organism: Mycobacterium canettii (strain CIPT 140010059)
22 reactions and 58 genes.
The model assigns no subsystems; reactions are grouped by the KEGG pathway of their KEGG reaction, so a group may be only a fragment of its pathway. Arrows are two-way because the pipeline did not curate directions.

- acetoacetate + succinyl-CoA(5-) ⇌ acetoacetyl-CoA(4-) + succinate(2-) in the intracellular. succinyl-CoA:acetoacetate CoA-transferase (EC 2.8.3.5), encoded by MCAN_RS13350 or MCAN_RS13355. KEGG R00410.
- CoA + acetoacetyl-CoA(4-) ⇌ 2 acetyl-CoA(4-) in the intracellular. Acetyl-CoA:acetyl-CoA C-acetyltransferase (EC 2.3.1.16, 2.3.1.9), encoded by MCAN_RS01320 or MCAN_RS04495 or MCAN_RS04780 or MCAN_RS05705 or MCAN_RS06055 or MCAN_RS07060 or MCAN_RS09825 or MCAN_RS18555 or MCAN_RS18675 or fadA6. KEGG R00238.
- H(+) + ADP + phosphate + 3-methylglutaconyl-CoA ⇌ ATP + 3-methylbut-2-enoyl-CoA + bicarbonate in the intracellular. 3-Methylcrotonoyl-CoA:carbon-dioxide ligase (ADP-forming) (EC 6.4.1.4), encoded by MCAN_RS13345. KEGG R04138.
- H(+) + (S)-methylmalonyl-CoA(5-) + ADP + phosphate ⇌ ATP + bicarbonate + propionyl-CoA(4-) in the intracellular. Propanoyl-CoA:carbon-dioxide ligase (ADP-forming) (EC 6.4.1.3), encoded by MCAN_RS05115 or MCAN_RS17370. KEGG R01859.
- CoA + NAD(+) + (S)-methylmalonate semialdehyde ⇌ NADH(2-) + CO(2) + propionyl-CoA(4-) in the intracellular. (S)-Methylmalonate semialdehyde:NAD+ oxidoreductase (CoA-propanoylating) (EC 1.2.1.27), encoded by MCAN_RS03945. KEGG R00935.
- 2 H(+) + (S)-3-methyl-2-oxovalerate + Thiamine diphosphate ⇌ CO(2) + 2-Methyl-1-hydroxybutyl-TPP in the intracellular. R07603 (EC 1.2.4.4), encoded by lpdA or MCAN_RS04160 or MCAN_RS17485. KEGG R07603.
- H(+) + [Dihydrolipoyllysine-residue (2-methylpropanoyl)transferase] S-(2-methylbutanoyl)dihydrolipoyllysine + Thiamine diphosphate ⇌ 2-Methyl-1-hydroxybutyl-TPP + Enzyme N6-(lipoyl)lysine in the intracellular. R07604 (EC 1.2.4.4), encoded by lpdA or MCAN_RS04160 or MCAN_RS17485. KEGG R07604.
- H(+) + NADH(2-) + Enzyme N6-(lipoyl)lysine ⇌ dihydrolipoylprotein + NAD(+) in the intracellular. enzyme N6-(dihydrolipoyl)lysine:NAD+ oxidoreductase (EC 1.8.1.4), encoded by lpdA or MCAN_RS04160 or MCAN_RS17485 or sucB or MCAN_RS13075 or MCAN_RS13080 or MCAN_RS04415 or aceE or MCAN_RS13310 or bkdB or pdhA. KEGG R07618.
- dihydrolipoylprotein + 2-methylbutanoyl-CoA ⇌ CoA + [Dihydrolipoyllysine-residue (2-methylpropanoyl)transferase] S-(2-methylbutanoyl)dihydrolipoyllysine in the intracellular. (S)-2-methylbutanoyl-CoA:enzyme N6-(dihydrolipoyl)lysine S-(2-methylbutanoyl)transferase (EC 2.3.1.168), encoded by lpdA or MCAN_RS04160 or MCAN_RS17485. KEGG R03174.
- 3-hydroxy-2-isobutyrate + NAD(+) ⇌ H(+) + NADH(2-) + (S)-methylmalonate semialdehyde in the intracellular. 3-Hydroxy-2-methylpropanoate:NAD+ oxidoreductase (EC 1.1.1.31, 1.1.1.35), encoded by fadB or MetaCyc_GJCJ_763_MONOMER. KEGG R05066.
- 2-oxoglutarate + (S)-3-aminoisobutyric acid zwitterion ⇌ L-glutamate + (S)-methylmalonate semialdehyde in the intracellular. L-3-amino-isobutanoate:2-oxoglutarate aminotransferase (EC 2.6.1.22), encoded by gabT or MetaCyc_GJCJ_2655_MONOMER. KEGG R04188.
- 3-methyl-2-oxobutanoate + L-glutamate ⇌ L-valine zwitterion + 2-oxoglutarate in the intracellular. L-Valine:2-oxoglutarate aminotransferase (EC 2.6.1.42, 2.6.1.6), encoded by MCAN_RS11690 or MCAN_RS01775. KEGG R01214.
- 2-oxoglutarate + L-isoleucine zwitterion ⇌ (S)-3-methyl-2-oxovalerate + L-glutamate in the intracellular. L-Isoleucine:2-oxoglutarate aminotransferase (EC 2.6.1.42, 2.6.1.67), encoded by MCAN_RS11690. KEGG R02199.
- H2O + L-isoleucine zwitterion + dioxygen ⇌ NH4(+) + hydrogen peroxide + (S)-3-methyl-2-oxovalerate in the intracellular. L-Isoleucine:oxygen oxidoreductase (deaminating) (EC 1.4.3.2), encoded by MCAN_RS11690. KEGG R02197.
- H(+) + NADH(2-) + NH4(+) + 4-methyl-2-oxopentanoate ⇌ L-leucine zwitterion + H2O + NAD(+) in the intracellular. L-leucine:NAD+ oxidoreductase (deaminating) (EC 1.4.1.9), encoded by MCAN_RS11690. KEGG R01088.
- 4-methyl-2-oxopentanoate + L-glutamate ⇌ L-leucine zwitterion + 2-oxoglutarate in the intracellular. L-Leucine:2-oxoglutarate aminotransferase (EC 2.6.1.42, 2.6.1.6, 2.6.1.67), encoded by MCAN_RS11690 or MetaCyc_GJCJ_2248_MONOMER. KEGG R01090.
- H(+) + NADH(2-) + 2-methylacetoacetyl-CoA(4-) ⇌ (2S,3S)-3-hydroxy-2-methylbutanoyl-CoA(4-) + NAD(+) in the intracellular. (2S,3S)-3-hydroxy-2-methylbutanoyl-CoA:NAD+ oxidoreductase (EC 1.1.1.178, 1.1.1.35), encoded by fadB. KEGG R04203.
- H2O + 2-methylbut-2-enoyl-CoA ⇌ (2S,3S)-3-hydroxy-2-methylbutanoyl-CoA(4-) in the intracellular. (2S,3S)-3-Hydroxy-2-methylbutanoyl-CoA hydro-liase (EC 4.2.1.17), encoded by MCAN_RS01205 or MCAN_RS02360 or MCAN_RS03260 or MCAN_RS03495 or MCAN_RS03505 or fadB or MCAN_RS04725 or MCAN_RS05105 or MCAN_RS05685 or MCAN_RS05690 or MCAN_RS06085 or MCAN_RS06090 or MCAN_RS07835 or MCAN_RS10175 or MCAN_RS13245 or MCAN_RS14215 or MCAN_RS15000 or MCAN_RS16115 or MCAN_RS17885 or MCAN_34001 or MCAN_RS18520 or echA20 or MCAN_RS19945. KEGG R04204.
- H(+) + NADH(2-) + NH4(+) + 3-methyl-2-oxobutanoate ⇌ L-valine zwitterion + H2O + NAD(+) in the intracellular. L-Valine:NAD+ oxidoreductase(deaminating) (EC 1.4.1.23, 1.4.1.9), encoded by MCAN_RS01775 or MCAN_RS11690. KEGG R01434.
- H2O + 3-methylbut-2-enoyl-CoA ⇌ 3-hydroxyisovaleryl-CoA in the intracellular. 3-Hydroxyisopentyl-CoA hydro-lyase (EC 4.2.1.17), encoded by MCAN_RS01205 or MCAN_RS02360 or MCAN_RS03260 or MCAN_RS03495 or MCAN_RS03505 or fadB or MCAN_RS04725 or MCAN_RS05105 or MCAN_RS05685 or MCAN_RS05690 or MCAN_RS06085 or MCAN_RS06090 or MCAN_RS07835 or MCAN_RS10175 or MCAN_RS13245 or MCAN_RS14215 or MCAN_RS15000 or MCAN_RS16115 or MCAN_RS17885 or MCAN_34001 or MCAN_RS18520 or echA20 or MCAN_RS19945. KEGG R04137.
- succinyl-CoA(5-) ⇌ (R)-methylmalonyl-CoA(5-) in the intracellular. (R)-Methylmalonyl-CoA CoA-carbonylmutase (EC 5.4.99.2), encoded by mutA or scpA. KEGG R00833.
- H2O + methacrylyl-CoA ⇌ (S)-3-hydroxyisobutyryl-CoA in the intracellular. (S)-3-Hydroxyisobutyryl-CoA hydro-lyase (EC 4.2.1.17), encoded by MCAN_RS01205 or MCAN_RS02360 or MCAN_RS03260 or MCAN_RS03495 or MCAN_RS03505 or fadB or MCAN_RS04725 or MCAN_RS05105 or MCAN_RS05685 or MCAN_RS05690 or MCAN_RS06085 or MCAN_RS06090 or MCAN_RS07835 or MCAN_RS10175 or MCAN_RS13245 or MCAN_RS14215 or MCAN_RS15000 or MCAN_RS16115 or MCAN_RS17885 or MCAN_34001 or MCAN_RS18520 or echA20 or MCAN_RS19945. KEGG R04224.

Genes: lpdA, MCAN_RS04160, MCAN_RS17485, sucB, MCAN_RS13075, MCAN_RS13080, MCAN_RS04415, aceE, MCAN_RS13310, bkdB, pdhA, MCAN_RS01320, MCAN_RS04495, MCAN_RS04780, MCAN_RS05705, MCAN_RS06055, MCAN_RS07060, MCAN_RS09825, MCAN_RS18555, MCAN_RS18675, fadA6, MCAN_RS13350, MCAN_RS13355, MCAN_RS13345, MCAN_RS01205, MCAN_RS02360, MCAN_RS03260, MCAN_RS03495, MCAN_RS03505, fadB, MCAN_RS04725, MCAN_RS05105, MCAN_RS05685, MCAN_RS05690, MCAN_RS06085, MCAN_RS06090, MCAN_RS07835, MCAN_RS10175, MCAN_RS13245, MCAN_RS14215, MCAN_RS15000, MCAN_RS16115, MCAN_RS17885, MCAN_34001, MCAN_RS18520, echA20, MCAN_RS19945, MCAN_RS11690, MCAN_RS01775, MetaCyc_GJCJ_763_MONOMER, mutA, scpA, MCAN_RS05115, MCAN_RS17370, MCAN_RS03945, gabT, MetaCyc_GJCJ_2655_MONOMER, MetaCyc_GJCJ_2248_MONOMER